Organism: Novacetimonas hansenii C110, genome GCF_014843995.1 (Alphaproteobacteria); 8 of 10 orthologous groups of one pathway present.

- ThrA, Homoserine dehydrogenase (COG0460; EC 1.1.1.3): IFJ82_RS04220 (WP_192265722.1, 444 aa)
  (1) L-homoserine + NAD(+) = L-aspartate 4-semialdehyde + NADH + H(+). (2) L-homoserine + NADP(+) = L-aspartate 4-semialdehyde + NADPH + H(+)
- MetA, Homoserine O-succinyltransferase (COG1897; EC 2.3.1.46): IFJ82_RS03130 (WP_048858817.1, 322 aa)
  L-homoserine + succinyl-CoA = O-succinyl-L-homoserine + CoA
- MetC, Cystathionine gamma-synthase (COG0626; EC 2.5.1.48): IFJ82_RS03860 (WP_192265657.1, 400 aa), IFJ82_RS07520 (WP_225578836.1, 392 aa)
  O-succinyl-L-homoserine + L-cysteine = L,L-cystathionine + succinate + H(+)
- MET2, Homoserine O-acetyltransferase (COG2021; EC 2.3.1.31): IFJ82_RS07295 (WP_062808972.1, 388 aa)
  L-homoserine + acetyl-CoA = O-acetyl-L-homoserine + CoA
- MetE, Methionine synthase II (cobalamin-independent) (COG0620; EC 2.1.1.14): IFJ82_RS09060 (WP_003619618.1, 342 aa), IFJ82_RS14135 (WP_003618826.1, 342 aa)
  5-methyltetrahydropteroyltri-L-glutamate + L-homocysteine = tetrahydropteroyltri-L-glutamate + L-methionine
- MetH1, Methionine synthase I (cobalamin-dependent), methyltransferase domain (COG0646; EC 2.1.1.13): IFJ82_RS15435 (WP_192265154.1, 1169 aa)
  (6S)-5-methyl-5,6,7,8-tetrahydrofolate + L-homocysteine = (6S)-5,6,7,8-tetrahydrofolate + L-methionine
- MetH2, Methionine synthase I, cobalamin-binding domain (COG1410; EC 2.1.1.13): IFJ82_RS15435 (WP_192265154.1, 1169 aa)
  (6S)-5-methyl-5,6,7,8-tetrahydrofolate + L-homocysteine = (6S)-5,6,7,8-tetrahydrofolate + L-methionine
- MetK, S-adenosylmethionine synthetase (COG0192; EC 2.5.1.6): IFJ82_RS00790 (WP_003616845.1, 395 aa)
  L-methionine + ATP + H2O = S-adenosyl-L-methionine + phosphate + diphosphate
Not found in this genome: MET17 (COG2873), MetK2 (COG1812)

Pathway or system: Methionine biosynthesis.
